Organism: Rufibacter hautae. Proteins placed by automatic annotation (unreviewed entries).

Sub-pathway: L-glutamate from L-proline
Step 2 of 2: L-glutamate gamma-semialdehyde dehydrogenase (EC 1.2.1.88). Genes: pruA (FOA19_03425, A0A5B6TGF8)
  L-glutamate 5-semialdehyde + NAD(+) + H2O = L-glutamate + NADH + 2 H(+) [RHEA:30235]

Pathway: L-proline degradation into L-glutamate (amino-acid degradation) in Rufibacter hautae.
